Organism: Oryza sativa ssp. japonica
Source: MapMan bin assignment (PLAZA 5.0)

Acids (23):
- LOC4333554 (ornithine aminotransferase, mitochondrial-like)
- LOC4333458 (probable N-acetyl-gamma-glutamyl-phosphate reductase, chloroplastic)
- LOC4337697 (acetylornithine aminotransferase, mitochondrial)
- LOC4332434 (arginine biosynthesis bifunctional protein ArgJ, chloroplastic-like)
- LOC9269231 (ornithine carbamoyltransferase, chloroplastic)
- LOC4333177 (probable amino-acid acetyltransferase NAGS2, chloroplastic)
- LOC4330380 (acetylornithine deacetylase)
- LOC4345787 (glutamate decarboxylase 1)
- LOC4343164 (acetylornithine aminotransferase, mitochondrial)
- LOC4351847 (argininosuccinate synthase, chloroplastic)
- LOC4325755 (pyrroline-5-carboxylate reductase)
- LOC4333932 (glutamate decarboxylase 1)
- LOC4343745 (probable amino-acid acetyltransferase NAGS2, chloroplastic)
- LOC4330474 (carbamoyl-phosphate synthase small chain, chloroplastic-like)
- LOC4324853 (delta-1-pyrroline-5-carboxylate synthase 2-like)
- P5CS1 (delta-1-pyrroline-5-carboxylate synthase 1-like)
- LOC4348992 (probable N-acetyl-gamma-glutamyl-phosphate reductase, chloroplastic)
- LOC4335973 (glutamate decarboxylase)
- LOC4332596 (argininosuccinate lyase, chloroplastic)
- LOC4330205 (uncharacterized LOC4330205)
- LOC4332184 (glutamate decarboxylase 1)
- LOC4336590 (acetylglutamate kinase)
- LOC4335977 (glutamate decarboxylase 4)

Histidine (10):
- LOC4324718 (ribose-phosphate pyrophosphokinase 3, chloroplastic-like)
- LOC9270806 (1-(5-phosphoribosyl)-5-[(5-phosphoribosylamino)methylideneamino] imidazole-4-carboxamide isomerase, chloroplastic)
- LOC4331530 (ATP phosphoribosyltransferase, chloroplastic-like)
- LOC4324261 (histidine biosynthesis bifunctional protein hisIE, chloroplastic)
- LOC4332296 (imidazole glycerol phosphate synthase hisHF, chloroplastic)
- LOC4324282 (histidinol dehydrogenase, chloroplastic-like)
- LOC4330482 (histidinol-phosphate aminotransferase, chloroplastic)
- LOC4337007 (imidazoleglycerol-phosphate dehydratase)
- LOC4330515 (ribose-phosphate pyrophosphokinase 4-like)
- LOC4342620 (bifunctional phosphatase IMPL2, chloroplastic)

MapMan bin: Amino acid metabolism > biosynthesis > glutamate family
Identifier: 4.1.1
Parent bin: Amino acid metabolism > biosynthesis
Child terms with annotated genes: Amino acid metabolism > biosynthesis > glutamate family > glutamate-derived amino acids (23); Amino acid metabolism > biosynthesis > glutamate family > histidine (10)
